A KEGG organism pathway
Organism: Streptomyces luteireticuli (Prokaryotes > Bacteria > Actinomycetota > Streptomyces)
Derived from the reference map by orthology, which does not show that the pathway is active here.

Reaction sequence 1:
1. D-Glucose 1-phosphate => dTDP-glucose. dTTP + D-Glucose 1-phosphate <=> Diphosphate + dTDP-glucose (R02328, EC 2.7.7.24). Catalysed by glucose-1-phosphate thymidylyltransferase: AB8735_02155, AB8735_05340, AB8735_31250.
2. dTDP-glucose => dTDP-4-oxo-6-deoxy-D-glucose. dTDP-glucose <=> dTDP-4-oxo-6-deoxy-D-glucose + H2O (R06513, EC 4.2.1.46). Catalysed by dTDP-glucose 4,6-dehydratase: rfbB (AB8735_02160), rfbB (AB8735_05345), rfbB (AB8735_31245).
3. dTDP-4-oxo-6-deoxy-D-glucose <=> dTDP-4-dehydro-beta-L-rhamnose (R06514, EC 5.1.3.13). Catalysed by dTDP-4-dehydrorhamnose 3,5-epimerase: AB8735_02150, rfbC (AB8735_05355).
4. dTDP-4-dehydro-beta-L-rhamnose => dTDP-L-rhamnose. dTDP-L-rhamnose + NADP+ <=> dTDP-4-dehydro-beta-L-rhamnose + NADPH + H+ (R02777, EC 1.1.1.133). Catalysed by dTDP-4-dehydrorhamnose reductase: rfbD (AB8735_05350).

Further reactions:
  Streptomycin 6-phosphate => Streptomycin. Streptomycin 6-phosphate + H2O <=> Streptomycin + Orthophosphate (R02228, EC 3.1.3.39). Catalysed by streptomycin-6-phosphatase: AB8735_24945.
  Streptomycin => Streptomycin 6-phosphate. ATP + Streptomycin <=> ADP + Streptomycin 6-phosphate (R02225, EC 2.7.1.72). Catalysed by streptomycin 6-kinase: AB8735_06700.
  D-Glucose 6-phosphate <=> 1D-myo-Inositol 3-phosphate (R07324, EC 5.5.1.4). Catalysed by myo-inositol-1-phosphate synthase: AB8735_01540, AB8735_19555.
  1D-myo-Inositol 3-phosphate => myo-Inositol. 1D-myo-Inositol 3-phosphate + H2O <=> myo-Inositol + Orthophosphate (R01187, EC 3.1.3.25). Catalysed by myo-inositol-1(or 4)-monophosphatase: AB8735_02975, AB8735_27915.
  myo-Inositol => 2,4,6/3,5-Pentahydroxycyclohexanone. myo-Inositol + NAD+ <=> 2,4,6/3,5-Pentahydroxycyclohexanone + NADH + H+ (R01183, EC 1.1.1.18). Catalysed by myo-inositol 2-dehydrogenase / D-chiro-inositol 1-dehydrogenase: AB8735_02640, AB8735_02650.
  2,4,6/3,5-Pentahydroxycyclohexanone => 1-Amino-1-deoxy-scyllo-inositol. L-Glutamine + 2,4,6/3,5-Pentahydroxycyclohexanone <=> 2-Oxoglutaramate + 1-Amino-1-deoxy-scyllo-inositol (R02781, EC 2.6.1.50). Catalysed by L-glutamine:scyllo-inosose aminotransferase: AB8735_06620.
  dTDP-L-dihydrostreptose + Streptidine 6-phosphate => O-(1->4)-alpha-L-Dihydrostreptosyl-streptidine 6-phosphate. dTDP-L-dihydrostreptose + Streptidine 6-phosphate <=> dTDP + O-(1->4)-alpha-L-Dihydrostreptosyl-streptidine 6-phosphate (R04222, EC 2.4.2.27). Catalysed by dTDP-dihydrostreptose-streptidine-6-phosphate dihydrostreptosyltransferase: AB8735_02170.
  D-Glucose => D-Glucose 6-phosphate. ATP + D-Glucose <=> ADP + D-Glucose 6-phosphate (R00299, EC 2.7.1.2). Catalysed by glucokinase: AB8735_06960, AB8735_11205, AB8735_21925, AB8735_29520.

This pathway is Streptomycin biosynthesis - Streptomyces luteireticuli.
KEGG pathway slua00521
Class: Metabolism > Biosynthesis of other secondary metabolites

Modules complete in this genome:
  dTDP-L-Rha biosynthesis, Glc-1P => dTDP-L-Rha (M00793)
